Vesicle trafficking > post-Golgi trafficking > vesicle tethering > GARP/EARP complexes > GARP-specific component VPS54
Micromonas commoda, MapMan bin assignment (PLAZA 5.0)

Identifier: 22.3.4.8.4
Parent bin: Vesicle trafficking > post-Golgi trafficking > vesicle tethering > GARP/EARP complexes

Genes assigned to this bin (1):
- MCO09G025
